Phosphonate and phosphinate metabolism - Glycine max (soybean)
KEGG pathway gmx00440
Organism: Glycine max (soybean) (Eukaryotes > Plants > Eudicots > Pea family)
Genes are placed on KEGG's reference pathway by orthology. The organism may not use every step.
Class: Metabolism > Metabolism of other amino acids

Natural products containing carbon-phosphorous bonds, so-called C-P compounds, are derivatives of phosphonate and phosphinate with substitution of alkyl group for hydrogen of phosphorus-hydrogen bonds. C-P compounds have been found in many organisms, but only protists and bacteria, mostly Actinobacteria, have biosynthetic capacity. A common reaction in the biosynthetic pathway is C-P bond forming reaction from phosphoenolpyruvate (PEP) to phosphonopyruvate (PnPy) catalyzed by PEP phosphomutase. 2-Aminoethylphosphonate (AEP) is the most abundant C-P compound in the natural world. AEP derivatives include phosphonoprotein, phosphonoglycan, and phosphonolipid. Other known C-P compounds are bioactive substances used in medicine (antibiotics) and agriculture (herbicide) such as fosfomycin, FR-33289, rhizocticin, and bialaphos.

## Reactions
- 2-Aminoethylphosphonate => CMP-2-aminoethylphosphonate. CTP + 2-Aminoethylphosphonate <=> Diphosphate + CMP-2-aminoethylphosphonate (R04247, EC 2.7.7.14). Catalysed by ethanolamine-phosphate cytidylyltransferase: 100775240, 100781961, 100796401, 100804449.
- CMP-2-aminoethylphosphonate => Diacylglyceryl-2-aminoethylphosphonate. CMP-2-aminoethylphosphonate + 1,2-Diacyl-sn-glycerol <=> CMP + Diacylglyceryl-2-aminoethylphosphonate (R04920, EC 2.7.8.1). Catalysed by ethanolaminephosphotransferase: 100782910, AAPT1 (732642).
- N-Trimethyl-2-aminoethylphosphonate => CMP-N-trimethyl-2-aminoethylphosphonate. CTP + N-Trimethyl-2-aminoethylphosphonate <=> Diphosphate + CMP-N-trimethyl-2-aminoethylphosphonate (R02590, EC 2.7.7.15). Catalysed by choline-phosphate cytidylyltransferase: 100786249, 100790615, 100791886, 100803699, 100807840.
